One subsystem of EMBL GEMs Desulfovibrio alcoholivorans DSM 5433, a genome-scale metabolic model of Desulfovibrio alcoholivorans DSM 5433: 56 reactions and 15 genes.
The model file names no subsystems; reactions are grouped by the subsystem or pathway that their identifiers have in BiGG, VMH, KEGG or MetaCyc, so a group may be only a fragment of its pathway.

reaction | equation | compartment | EC | gene rule | PMID
3-deoxy -D-manno-octulosonic -acid 8-phosphate synthase | D-Arabinose 5-phosphate + H2O + Phosphoenolpyruvate => 3-Deoxy-D-manno-octulosonate 8-phosphate + Phosphate | cytosol | 2.5.1.55 | WP_052360342.1 | -
3-deoxy-manno-octulosonate-8-phosphatase | H2O + 3-Deoxy-D-manno-octulosonate 8-phosphate => 3-Deoxy-D-manno-2-octulosonate + Phosphate | cytosol | 3.1.3.45 | WP_084158966.1 | -
3-deoxy-manno-octulosonate cytidylyltransferase | CTP + 3-Deoxy-D-manno-2-octulosonate => CMP-3-deoxy-D-manno-octulosonate + Diphosphate | cytosol | 2.7.7.38 | WP_029460208.1 or WP_084158966.1 | -
3-deoxy-D-manno-octulosonic acid transferase | CMP-3-deoxy-D-manno-octulosonate + 2,3,2'3'-Tetrakis(beta-hydroxymyristoyl)-D-glucosaminyl-1,6-beta-D-glucosamine 1,4'-bisphosphate => CMP + H+ + KDO-lipid IV(A) | cytosol | 2.4.99.12 | - | -
3-deoxy-D-manno-octulosonic acid transferase | CMP-3-deoxy-D-manno-octulosonate + KDO-lipid IV(A) => CMP + H+ + KDO(2)-lipid IV(A) | cytosol | 2.4.99.13 | - | -
Endotoxin Synthesis (lauroyl transferase) | Dodecanoyl-ACP (n-C12:0ACP) + KDO(2)-lipid IV(A) => Acyl carrier protein + KDO(2)-lipid IV(A) with laurate | cytosol | 2.3.1.241 | - | -
UDP-N-acetylglucosamine acyltransferase | (R)-3-Hydroxytetradecanoyl-[acyl-carrier protein] + UDP-N-acetyl-D-glucosamine <=> Acyl carrier protein + UDP-3-O-(3-hydroxytetradecanoyl)-N-acetylglucosamine | cytosol | 2.3.1.129 | - | -
UDP-2-N-acetylglucose-2,3-diamine acyltransferase | (R)-3-Hydroxytetradecanoyl-[acyl-carrier protein] + UDP-2-N-acetylglucose-2,3-diamine <=> Acyl carrier protein + H+ + UDP-3-N-(3-hydroxytetradecanoyl)-2-N-acetylglucosediamine | cytosol | - | - | -
UDP-3-N-2-N-acetylglucosediamine deacetylase | H2O + UDP-3-N-(3-hydroxytetradecanoyl)-2-N-acetylglucosediamine => Acetate + UDP-3-N-(3-hydroxytetradecanoyl)-glucose-2,3-diamine | cytosol | - | - | -
UDP-3-N-(3-hydroxymyristoyl)glucosediamine 2-N-acyltransferase | (R)-3-Hydroxytetradecanoyl-[acyl-carrier protein] + UDP-3-N-(3-hydroxytetradecanoyl)-glucose-2,3-diamine => Acyl carrier protein + H+ + UDP-2,3-bis(3-hydroxytetradecanoyl)glucosediamine | cytosol | - | - | -
Lipid A disaccaride synthase (glucosediaminyl) | 2,3-Bis(3-hydroxytetradecanoyl)-beta-D-glucosediamine 1-phosphate + UDP-2,3-bis(3-hydroxytetradecanoyl)glucosediamine => H+ + UDP + Lipid A Disaccharide (glucosediaminyl) | cytosol | - | - | -
Tetraacyldisaccharide 4'kinase (glucosediaminyl) | ATP + Lipid A Disaccharide (glucosediaminyl) => ADP + H+ + 2,3,2'3'-Tetrakis(beta-hydroxymyristoyl)-D-glucosaminyl-1,6-beta-D-glucosediaminyl 1,4'-bisphosphate | cytosol | - | - | -
3-deoxy-D-manno-octulosonic acid transferase (glucosediaminyl) | CMP-3-deoxy-D-manno-octulosonate + 2,3,2'3'-Tetrakis(beta-hydroxymyristoyl)-D-glucosaminyl-1,6-beta-D-glucosediaminyl 1,4'-bisphosphate => CMP + H+ + KDO-lipid IV(A) (glucosediaminyl) | cytosol | - | - | -
3-deoxy-D-manno-octulosonic acid transferase (glucosediaminyl) | CMP-3-deoxy-D-manno-octulosonate + KDO-lipid IV(A) (glucosediaminyl) => CMP + H+ + KDO(2)-lipid IV(A) (glucosediaminyl) | cytosol | - | - | -
Endotoxin Synthesis (lauroyl transferase) (glucosediaminyl) | Dodecanoyl-ACP (n-C12:0ACP) + KDO(2)-lipid IV(A) (glucosediaminyl) => Acyl carrier protein + KDO(2)-lipid IV(A) with laurate (glucosediaminyl) | cytosol | - | - | -
Endotoxin Synthesis (myristoyl transferase) (glucosediaminyl) | Myristoyl-ACP (n-C14:0ACP) + KDO(2)-lipid IV(A) with laurate (glucosediaminyl) => Acyl carrier protein + KDO(2)-lipid (A) (glucosediaminyl) | cytosol | - | - | -
Heptosyltransferase I (LPS core synthesis) (glucosediaminyl) | ADP-L-glycero-D-manno-heptose + KDO(2)-lipid (A) (glucosediaminyl) => ADP + H+ + Heptosyl-kdo2-lipidA (glucosediaminyl) | cytosol | - | - | -
Heptosyltransferase II (LPS core synthesis) (glucosediaminyl) | ADP-L-glycero-D-manno-heptose + Heptosyl-kdo2-lipidA (glucosediaminyl) => ADP + H+ + Heptosyl-heptosyl-kdo2-lipidA (glucosediaminyl) | cytosol | - | WP_029458729.1 | -
Glucosyltransferase (LPS core synthesis) (glucosediamine) (glucosyl-(1->4Hep1)-heptosyl-(1->3)-heptosyl-(1->5)-kdo2-lipidA) | UDPglucose + Heptosyl-heptosyl-kdo2-lipidA (glucosediaminyl) => H+ + UDP + Glucosyl-heptosyl-heptosyl-kdo2-lipidA (glucosediamine) | cytosol | - | - | -
Heptosyltransferase (LPS core synthesis) (glucosediamine) (heptosyl-(1->3Hep2)-glucosyl-(1->4Hep1)-heptosyl-(1->3)-heptosyl-(1->5)-kdo2-lipidA) | ADP-L-glycero-D-manno-heptose + Glucosyl-heptosyl-heptosyl-kdo2-lipidA (glucosediamine) => ADP + H+ + Heptosyl-glucosyl-heptosyl-heptosyl-kdo2-lipidA (glucosediamine) | cytosol | - | WP_029458538.1 | -
Geobacter metallireucens modelified lipid A transport via ABC system (periplasm) | ATP [cytosol] + H2O [cytosol] + Heptosyl-glucosyl-heptosyl-heptosyl-kdo2-lipidA (glucosediamine) [cytosol] => ADP [cytosol] + H+ [cytosol] + Phosphate [cytosol] + Heptosyl-glucosyl-heptosyl-heptosyl-kdo2-lipidA (glucosediamine) [periplasm] | several | - | WP_029459111.1 | -
4-amino-4-deoxy-L-arabinotransferase (LPS lipid A modification, periplasmic face of membrane)) | Undecaprenyl phosphate-4-amino-4-deoxy-L-arabinose + Heptosyl-glucosyl-heptosyl-heptosyl-kdo2-lipidA (glucosediamine) => Undecaprenyl phosphate + 4-Amino-4-deoxy-L-arabinose modified core oligosaccharide lipid A (G. metallireducens, variant 2) | periplasm | - | - | -
G. metallireducens core lipid A transport via ABC system (periplasm to extracellular) | ATP [cytosol] + H2O [cytosol] + 4-Amino-4-deoxy-L-arabinose modified core oligosaccharide lipid A (G. metallireducens, variant 2) [periplasm] => ADP [cytosol] + H+ [cytosol] + Phosphate [cytosol] + 4-Amino-4-deoxy-L-arabinose modified core oligosaccharide lipid A (G. metallireducens, variant 2) [extracellular space] | several | - | - | -
Undecaprenyl phosphate transport (cytoplasm to periplasm) | Undecaprenyl phosphate [periplasm] => Undecaprenyl phosphate [cytosol] | several | - | - | -
UDP-N-2,N-3-di-(3-hydroxyacyl)glucosediamine pyrophosphatase | H2O + UDP-2,3-bis(3-hydroxytetradecanoyl)glucosediamine => 2 H+ + UMP + 2,3-Bis(3-hydroxytetradecanoyl)-beta-D-glucosediamine 1-phosphate | cytosol | - | - | -
UDP-3-O-acetylglucosamine deacetylase | H2O + UDP-3-O-(3-hydroxytetradecanoyl)-N-acetylglucosamine => Acetate + UDP-3-O-(3-hydroxytetradecanoyl)-D-glucosamine | cytosol | 3.5.1.108 | - | -
UDP-3-O-(3-hydroxymyristoyl)glucosamine acyltransferase | (R)-3-Hydroxytetradecanoyl-[acyl-carrier protein] + UDP-3-O-(3-hydroxytetradecanoyl)-D-glucosamine => Acyl carrier protein + H+ + UDP-2,3-bis(3-hydroxytetradecanoyl)glucosamine | cytosol | 2.3.1.191 | - | -
Lipid A disaccaride synthase | 2,3-Bis(3-hydroxytetradecanoyl)-beta-D-glucosaminyl 1-phosphate + UDP-2,3-bis(3-hydroxytetradecanoyl)glucosamine => H+ + Lipid A Disaccharide + UDP | cytosol | 2.4.1.182 | - | -
Tetraacyldisaccharide 4'kinase | ATP + Lipid A Disaccharide => ADP + H+ + 2,3,2'3'-Tetrakis(beta-hydroxymyristoyl)-D-glucosaminyl-1,6-beta-D-glucosamine 1,4'-bisphosphate | cytosol | 2.7.1.130 | - | -
UDP-sugar hydrolase | H2O + UDP-2,3-bis(3-hydroxytetradecanoyl)glucosamine => 2 H+ + 2,3-Bis(3-hydroxytetradecanoyl)-beta-D-glucosaminyl 1-phosphate + UMP | cytosol | 3.6.1.54 | - | -
Endotoxin Synthesis (myristoyl transferase) | KDO(2)-lipid IV(A) with laurate + Myristoyl-ACP (n-C14:0ACP) => Acyl carrier protein + KDO(2)-lipid (A) | cytosol | 2.3.1.243 | - | -
Heptosyltransferase I (LPS core synthesis) | ADP-L-glycero-D-manno-heptose + KDO(2)-lipid (A) => ADP + H+ + Heptosyl-kdo2-lipidA | cytosol | 2.4 | - | -
Heptosyltransferase II (LPS core synthesis) | ADP-L-glycero-D-manno-heptose + Heptosyl-kdo2-lipidA => ADP + H+ + Heptosyl-heptosyl-kdo2-lipidA | cytosol | 2 | WP_029458729.1 | -
LPS heptose kinase I (LPS core synthesis) | ATP + Heptosyl-heptosyl-kdo2-lipidA => ADP + H+ + Phospho-heptosyl-heptosyl-kdo2-lipidA | cytosol | - | - | -
Heptosyltransferase III (LPS core synthesis) | ADP-L-glycero-D-manno-heptose + Phospho-heptosyl-heptosyl-kdo2-lipidA => ADP + H+ + Heptosyl-phospho-heptosyl-heptosyl-kdo2-lipidA | cytosol | - | - | -
LPS heptose kinase II (LPS core synthesis) | ATP + Heptosyl-phospho-heptosyl-heptosyl-kdo2-lipidA => ADP + H+ + Phospho-heptosyl-phospho-heptosyl-heptosyl-kdo2-lipidA | cytosol | - | - | -
3-deoxy-D-manno-octulosonic acid transferase III (LPS core biosynthesis) | CMP-3-deoxy-D-manno-octulosonate + Phospho-heptosyl-phospho-heptosyl-heptosyl-kdo2-lipidA => CMP + H+ + Kdo-phospho-heptosyl-phospho-heptosyl-heptosyl-kdo2-lipidA | cytosol | - | - | -
Rhamnosyltransferase I (LPS core biosynthesis) | DTDP-L-rhamnose + Kdo-phospho-heptosyl-phospho-heptosyl-heptosyl-kdo2-lipidA => DTDP + H+ + Inner core oligosaccharide lipid A (E coli) | cytosol | - | - | -
Glucosyltransferase I (LPS core synthesis) | Inner core oligosaccharide lipid A (E coli) + UDPglucose => Glucosyl-inner core oligosaccharide lipid A + H+ + UDP | cytosol | - | - | -
Galactosyltransferase I (LPS core synthesis) | Glucosyl-inner core oligosaccharide lipid A + UDPglucose => Galactosyl-glucosyl-inner core oligosaccharide lipid A + H+ + UDP | cytosol | - | - | -
Glucosyltransferase II (LPS core synthesis) | Galactosyl-glucosyl-inner core oligosaccharide lipid A + UDPglucose => Glucosyl-galactosyl-glucosyl-inner core oligosaccharide lipid A + H+ + UDP | cytosol | - | - | -
Glucosyltransferase III (LPS core synthesis) | Glucosyl-galactosyl-glucosyl-inner core oligosaccharide lipid A + UDPglucose => Glucosyl-glucosyl-galactosyl-glucosyl-inner core oligosaccharide lipid A + H+ + UDP | cytosol | - | - | -
Heptosyltransferase IV (LPS core synthesis) | ADP-L-glycero-D-manno-heptose + Glucosyl-glucosyl-galactosyl-glucosyl-inner core oligosaccharide lipid A => ADP + Core oligosaccharide lipid A + H+ | cytosol | 2.4.1.56 | - | -
Core oligosaccharide lipid A transport via ABC system (periplasm) | ATP [cytosol] + Core oligosaccharide lipid A [cytosol] + H2O [cytosol] => ADP [cytosol] + H+ [cytosol] + Phosphate [cytosol] + Core oligosaccharide lipid A [periplasm] | several | - | WP_029459111.1 | -
4-amino-4-deoxy-L-arabinotransferase (LPS lipid A modification, periplasmic face of membrane)) | Core oligosaccharide lipid A + Undecaprenyl phosphate-4-amino-4-deoxy-L-arabinose => 4-Amino-4-deoxy-L-arabinose modified core oligosaccharide lipid A + Undecaprenyl phosphate | periplasm | - | - | -
Arabinose modified core oligosaccharide lipid A transport via vector (periplasm to extracellular) | 4-Amino-4-deoxy-L-arabinose modified core oligosaccharide lipid A [periplasm] => 4-Amino-4-deoxy-L-arabinose modified core oligosaccharide lipid A [extracellular space] | several | - | - | -
Sedoheptulose 7-phosphate isomerase | Sedoheptulose 7-phosphate => D-Glycero-D-manno-heptose 7-phosphate | cytosol | 5.3.1.28 | WP_029459726.1 or WP_084158628.1 | -
D-glycero-D-manno-heptose 7-phosphate kinase | ATP + D-Glycero-D-manno-heptose 7-phosphate => ADP + D-Glycero-D-manno-heptose 1,7-bisphosphate + H+ | cytosol | - | WP_052360237.1 | -
D-glycero-D-manno-heptose 1,7-bisphosphate phosphatase | D-Glycero-D-manno-heptose 1,7-bisphosphate + H2O => D-Glycero-D-manno-heptose 1-phosphate + Phosphate | cytosol | - | WP_029458743.1 | -
D-glycero-D-manno-hepose 1-phosphate adenyltransferase | ATP + D-Glycero-D-manno-heptose 1-phosphate + H+ => ADP-D-glycero-D-manno-heptose + Diphosphate | cytosol | 2.7.7.70 | WP_052360237.1 | -
ADP-D-glycero-D-manno-heptose epimerase | ADP-D-glycero-D-manno-heptose => ADP-L-glycero-D-manno-heptose | cytosol | 5.1.3.20 | WP_029460196.1 | -
UDP-N-acetylglucosamine 3-dehydrogenase, NAD-dependent | NAD+ + UDP-N-acetyl-D-glucosamine <=> H+ + NADH + UDP-2-acetamido-2-deoxy-alpha-D-ribo-hexopyranos-3-ulose | cytosol | - | WP_029460214.1 | -
UDP-2-acetamido-2-deoxy-alpha-D-ribo-hexopyranos-3-ulose 3-aminotransferase | L-Glutamate + UDP-2-acetamido-2-deoxy-alpha-D-ribo-hexopyranos-3-ulose <=> 2-Oxoglutarate + UDP-2-N-acetylglucose-2,3-diamine | cytosol | - | WP_029460591.1 | -
UDP-4''-ketopentose:UDP-4-amino-4-deoxy-L-arabinose aminotransferase | L-Glutamate + UDP-4-keto-pyranose <=> 2-Oxoglutarate + Uridine 5''-diphospho-{beta}-4-deoxy-4-amino-L-arabinose | cytosol | 2.6.1.87 | WP_029460217.1 or WP_029460240.1 | -
UDP-glucuronate C-4'' decarboxylase | NAD+ + UDP-D-glucuronate => CO2 + NADH + UDP-4-keto-pyranose | cytosol | 1.1.1.305 | - | -
Transport (cytoplasm to periplasm) | Undecaprenyl phosphate-4-amino-4-deoxy-L-arabinose [cytosol] => Undecaprenyl phosphate-4-amino-4-deoxy-L-arabinose [periplasm] | several | - | - | -

Subsystem: Lipopolysaccharide Biosynthesis / Recycling